MicroRNAs in cancer - Pteropus vampyrus (large flying fox)
KEGG pathway pvp05206
Organism: Pteropus vampyrus (large flying fox) (Eukaryotes > Animals > Mammals > Chiroptera)
The steps and any description are KEGG's general ones. This genome's genes are matched to them by orthology.
Class: Human Diseases > Cancer: overview

MicroRNA (miRNA) is a cluster of small non-encoding RNA molecules of 21 - 23 nucleotides in length, which controls gene expression post-transcriptionally either via the degradation of target mRNAs or the inhibition of protein translation. Using high-throughput profiling, dysregulation of miRNAs has been widely observed in different stages of cancer. The upregulation (overexpression) of specific miRNAs could lead to the repression of tumor suppressor gene expression, and conversely the downregulation of specific miRNAs could result in an increase of oncogene expression; both these situations induce subsequent malignant effects on cell proliferation, differentiation, and apoptosis that lead to tumor growth and progress. The miRNA signatures of cancer observed in various studies differ significantly. These inconsistencies occur due to the differences in the study populations and methodologies used. This pathway map shows the summarized results from various studies in 9 cancers, each of which is presented in a review article.

Genes
* TIMP3 (105288268): metalloproteinase inhibitor 3 [K16866]
* ZEB2 (105288326): zinc finger E-box-binding homeobox 2 isoform X1 [K23560]
* CDKN1A (105288383): cyclin-dependent kinase inhibitor 1 [K06625]
* PIM1 (105288389): serine/threonine-protein kinase pim-1 [K04702; EC 2.7.11.1]
* VEGFA (105288488): vascular endothelial growth factor A isoform X1 [K05448]
* THBS1 (105288620): thrombospondin-1 [K16857]
* BMF (105288625): bcl-2-modifying factor isoform X3 [K17460]
* SHC4 (105288811): SHC-transforming protein 4 [K17449]
* DDIT4 (105288832): DNA damage-inducible transcript 4 protein [K08270]
* PLAU (105288867): urokinase-type plasminogen activator [K01348; EC 3.4.21.73]
* SPRY2 (105289003): protein sprouty homolog 2 [K17383]
* CRKL (105289311): crk-like protein [K04438]
* GLS (105289319): glutaminase kidney isoform, mitochondrial isoform X2 [K01425; EC 3.5.1.2]
* MAPK1 (105289326): mitogen-activated protein kinase 1 isoform X2 [K04371; EC 2.7.11.24]
* DNMT3A (105289809): DNA (cytosine-5)-methyltransferase 3A [K17398; EC 2.1.1.37]
* PLCG2 (105289863): 1-phosphatidylinositol 4,5-bisphosphate phosphodiesterase gamma-2 [K05859; EC 3.1.4.11]
* CCNG1 (105289888): cyclin-G1 [K10145]
* CD44 (105289974): CD44 antigen isoform X2 [K06256]
* HOXD10 (105290137): homeobox protein Hox-D10 [K09295]
* E2F2 (105290449): transcription factor E2F2 isoform X1 [K09389]
* STMN1 (105290479): stathmin [K04381]
* HDAC1 (105290575): histone deacetylase 1 [K06067; EC 3.5.1.98]
* SOCS1 (105290926): suppressor of cytokine signaling 1 [K04694]
* ABCC1 (105290974): multidrug resistance-associated protein 1 [K05665; EC 7.6.2.3]
* FOXP1 (105291004): forkhead box protein P1 isoform X1 [K23582]
* TP53 (105291226): cellular tumor antigen p53 isoform X1 [K04451]
* MAPK7 (105291313): mitogen-activated protein kinase 7 isoform X1 [K04464; EC 2.7.11.24]
* FZD3 (105291512): frizzled-3 isoform X1 [K02329]
* CRK (105291866): adapter molecule crk isoform X1 [K04438]
* SLC7A1 (105292096): high affinity cationic amino acid transporter 1 isoform X1 [K13863]
* ROCK1 (105292284): rho-associated protein kinase 1 isoform X1 [K04514; EC 2.7.11.39]
* MYC (105292561): myc proto-oncogene protein [K04377]
* TNC (105292688): tenascin [K06252]
* SERPINB5 (105292715): serpin B5 [K10139]
* BCL2 (105292717): apoptosis regulator Bcl-2 isoform X2 [K02161]
* TNR (105292894): tenascin-R [K06252]
* TNN (105292895): tenascin-N [K06252]
* SOS1 (105292949): son of sevenless homolog 1 isoform X1 [K03099]
* 105292959: cytochrome P450 1B1 isoform X1 [K07410; EC 1.14.14.1]
* PRKCE (105292973): protein kinase C epsilon type [K18050; EC 2.7.11.13]
* NFKB1 (105293029): nuclear factor NF-kappa-B p105 subunit isoform X1 [K02580]
* PTEN (105293112): phosphatidylinositol 3,4,5-trisphosphate 3-phosphatase and dual-specificity protein phosphatase PTEN isoform X2 [K01110; EC 3.1.3.16, 3.1.3.48, 3.1.3.67]
* CCND2 (105293261): G1/S-specific cyclin-D2 [K10151]
* GRB2 (105293353): growth factor receptor-bound protein 2 isoform X1 [K04364]
* TRIM71 (105293527): E3 ubiquitin-protein ligase TRIM71 [K12035; EC 2.3.2.27]
* CDC25C (105293614): M-phase inducer phosphatase 3 isoform X2 [K05867; EC 3.1.3.48]
* PDGFRA (105293808): platelet-derived growth factor receptor alpha [K04363; EC 2.7.10.1]
* E2F3 (105293923): transcription factor E2F3 isoform X1 [K06620]
* KRAS (105294059): GTPase KRas isoform X2 [K07827]
* TPM1 (105294261): tropomyosin alpha-1 chain isoform X1 [K10373]
* MTOR (105294429): serine/threonine-protein kinase mTOR [K07203; EC 2.7.11.1]
* CDK6 (105294446): cyclin-dependent kinase 6 isoform X1 [K02091; EC 2.7.11.22]
* PDCD4 (105294516): programmed cell death protein 4 isoform X1 [K16865]
* PDGFA (105294593): platelet-derived growth factor subunit A [K04359]
* FSCN1 (105294612): fascin [K23551]
* CASP3 (105294710): caspase-3 [K02187; EC 3.4.22.56]
* IRS1 (105294748): insulin receptor substrate 1 [K16172]
* ABCB1 (105294787): multidrug resistance protein 1 isoform X1 [K05658; EC 7.6.2.2]
* VIM (105294910): vimentin [K07606]
* BMI1 (105294927): polycomb complex protein BMI-1 [K11459]
* PTGS2 (105295029): prostaglandin G/H synthase 2 [K11987; EC 1.14.99.1]
* RASSF1 (105295145): ras association domain-containing protein 1 isoform X1 [K09850]
* HDAC2 (105295257): histone deacetylase 2 [K06067; EC 3.5.1.98]
* EFNA5 (105295466): ephrin-A5 isoform X1 [K05462]
* APC (105295478): adenomatous polyposis coli protein isoform X3 [K02085]
* RDX (105295655): radixin [K05762]
* EZH2 (105295713): histone-lysine N-methyltransferase EZH2 isoform X4 [K11430; EC 2.1.1.356]
* 105296033: 1,25-dihydroxyvitamin D(3) 24-hydroxylase, mitochondrial [K07436; EC 1.14.15.16]
* TGFB2 (105296163): transforming growth factor beta-2 isoform X1 [K13376]
* RECK (105296273): reversion-inducing cysteine-rich protein with Kazal motifs [K17461]
* EFNA1 (105296373): ephrin-A1 [K05462]
* EFNA4 (105296374): ephrin-A4 [K05462]
* SHC1 (105296379): SHC-transforming protein 1 isoform X3 [K06279]
* EFNA3 (105296443): ephrin-A3 [K05462]
* PLCG1 (105296521): 1-phosphatidylinositol 4,5-bisphosphate phosphodiesterase gamma-1 [K01116; EC 3.1.4.11]
* NRAS (105296550): GTPase NRas isoform X1 [K07828]
* PIK3R2 (105296605): phosphatidylinositol 3-kinase regulatory subunit beta [K02649]
* 105297140: phosphatidylinositol 3-kinase regulatory subunit gamma isoform X1 [K02649]
* ATM (105297463): serine-protein kinase ATM isoform X1 [K04728; EC 2.7.11.1]
* PRKCA (105297702): protein kinase C alpha type isoform X1 [K02677; EC 2.7.11.13]
* NOTCH2 (105297815): neurogenic locus notch homolog protein 2 [K20994]
* 105297873: sororin [K17390]
* EP300 (105298051): histone acetyltransferase p300 isoform X1 [K04498; EC 2.3.1.48]
* PDGFB (105298078): platelet-derived growth factor subunit B isoform X1 [K17386]
* BMPR2 (105298112): bone morphogenetic protein receptor type-2 [K04671; EC 2.7.11.30]
* MMP9 (105298192): matrix metalloproteinase-9 [K01403; EC 3.4.24.35]
* ZFPM2 (105298302): zinc finger protein ZFPM2 isoform X1 [K17442]
* ZEB1 (105298312): zinc finger E-box-binding homeobox 1 isoform X1 [K09299]
* CDC25B (105298511): M-phase inducer phosphatase 2 isoform X1 [K05866; EC 3.1.3.48]
* NOTCH1 (105298625): neurogenic locus notch homolog protein 1 [K02599]
* ABL1 (105298669): tyrosine-protein kinase ABL1 [K06619; EC 2.7.10.2]
* RAF1 (105299021): RAF proto-oncogene serine/threonine-protein kinase isoform X1 [K04366; EC 2.7.11.1]
* PIK3R1 (105299371): phosphatidylinositol 3-kinase regulatory subunit alpha isoform X3 [K02649]
* PDGFRB (105299436): platelet-derived growth factor receptor beta isoform X1 [K05089; EC 2.7.10.1]
* WNT3A (105299958): protein Wnt-3a [K00312]
* HNRNPK (105300036): heterogeneous nuclear ribonucleoprotein K isoform X1 [K12886]
* PAK4 (105300174): serine/threonine-protein kinase PAK 4 isoform X1 [K05734; EC 2.7.11.1]
* MET (105300269): hepatocyte growth factor receptor isoform X1 [K05099; EC 2.7.10.1]
* 105300541: bcl-2-like protein 2 [K02163]
* SLC45A3 (105300662): solute carrier family 45 member 3 [K15379]
* MDM4 (105300677): protein Mdm4 isoform X1 [K10127]
* RPS6KA5 (105300805): ribosomal protein S6 kinase alpha-5 [K04445; EC 2.7.11.1]
* 105301000: bcl-2 homologous antagonist/killer [K14021]
* IKBKB (105301022): inhibitor of nuclear factor kappa-B kinase subunit beta [K07209; EC 2.7.11.10]
* RPTOR (105301186): regulatory-associated protein of mTOR [K07204]
* HMGA2 (105301202): high mobility group protein HMGI-C isoform X1 [K09283]
* IRS2 (105301327): insulin receptor substrate 2 isoform X1 [K07187]
* MDM2 (105301329): E3 ubiquitin-protein ligase Mdm2 [K06643; EC 2.3.2.27]
* SIRT1 (105301705): NAD-dependent protein deacetylase sirtuin-1 isoform X1 [K11411; EC 2.3.1.286]
* FGFR3 (105301871): fibroblast growth factor receptor 3 [K05094; EC 2.7.10.1]
* EFNA2 (105302235): ephrin-A2 [K05462]
* APC2 (105302259): adenomatous polyposis coli protein 2 [K02085]
* CDC25A (105302354): M-phase inducer phosphatase 1 isoform X1 [K06645; EC 3.1.3.48]
* RHOA (105302383): transforming protein RhoA [K04513]
* GLS2 (105302571): glutaminase liver isoform, mitochondrial [K01425; EC 3.5.1.2]
* ERBB3 (105302594): receptor tyrosine-protein kinase erbB-3 [K05084; EC 2.7.10.1]
* ITGA5 (105302702): integrin alpha-5 [K06484]
* CDKN1B (105302792): cyclin-dependent kinase inhibitor 1B [K06624]
* ST14 (105302922): suppressor of tumorigenicity 14 protein [K08670; EC 3.4.21.109]
* EZR (105302989): ezrin [K08007]
* CREBBP (105303098): CREB-binding protein [K04498; EC 2.3.1.48]
* UBE2I (105303293): SUMO-conjugating enzyme UBC9 [K10577]
* ITGB3 (105303446): integrin beta-3 isoform X1 [K06493]
* WNT3 (105303453): proto-oncogene Wnt-3 [K00312]
* HDAC5 (105303496): histone deacetylase 5 isoform X1 [K11406; EC 3.5.1.98]
* MCL1 (105303816): induced myeloid leukemia cell differentiation protein Mcl-1 [K02539]
* BCL2L11 (105303970): bcl-2-like protein 11 isoform X1 [K16341]
* E2F1 (105304277): transcription factor E2F1 [K17454]
* DNMT3B (105304323): DNA (cytosine-5)-methyltransferase 3B [K17399; EC 2.1.1.37]
* MAPK3 (105304566): mitogen-activated protein kinase 3 isoform X1 [K04371; EC 2.7.11.24]
* DICER1 (105305150): endoribonuclease Dicer [K11592; EC 3.1.26.-]
* 105305213: histone deacetylase 4 [K11406; EC 3.5.1.98]
* NOTCH4 (105305275): neurogenic locus notch homolog protein 4 isoform X3 [K20996]
* TNXB (105305336): LOW QUALITY PROTEIN: tenascin-X [K06252]
* DNMT1 (105305586): DNA (cytosine-5)-methyltransferase 1 isoform X1 [K00558; EC 2.1.1.37]
* HRAS (105305933): GTPase HRas isoform X1 [K02833]
* 105306141: epidermal growth factor receptor-like [K04361; EC 2.7.10.1]
* BRCA1 (105306256): breast cancer type 1 susceptibility protein isoform X1 [K10605; EC 2.3.2.27]
* STAT3 (105306294): signal transducer and activator of transcription 3 isoform X1 [K04692]
* SOX4 (105306495): transcription factor SOX-4 [K23581]
* TP63 (105306509): tumor protein 63 isoform X1 [K10149]
* MAP2K2 (105306744): dual specificity mitogen-activated protein kinase kinase 2 [K04369; EC 2.7.12.2]
* 105307128: G1/S-specific cyclin-D1 [K04503]
* PIK3CD (105307215): phosphatidylinositol 4,5-bisphosphate 3-kinase catalytic subunit delta isoform isoform X1 [K00922; EC 2.7.1.153]
* IGF2BP1 (105307238): insulin-like growth factor 2 mRNA-binding protein 1 isoform X1 [K17391]
* ERBB2 (105307498): receptor tyrosine-protein kinase erbB-2 [K05083; EC 2.7.10.1]
* PIK3CA (105307575): phosphatidylinositol 4,5-bisphosphate 3-kinase catalytic subunit alpha isoform [K00922; EC 2.7.1.153]
* NOTCH3 (105308251): neurogenic locus notch homolog protein 3 [K20995]
* CCNE2 (105308799): G1/S-specific cyclin-E2 isoform X1 [K06626]
* 105308818: protein kinase C beta type [K19662; EC 2.7.11.13]
* PIK3CB (105308956): phosphatidylinositol 4,5-bisphosphate 3-kinase catalytic subunit beta isoform isoform X2 [K00922; EC 2.7.1.153]
* PRKCG (105309462): protein kinase C gamma type [K19663; EC 2.7.11.13]
* SOS2 (105309535): son of sevenless homolog 2 [K03099]
* KIF23 (105309593): kinesin-like protein KIF23 isoform X1 [K17387]
* MAP2K1 (105309827): dual specificity mitogen-activated protein kinase kinase 1 isoform X1 [K04368; EC 2.7.12.2]
* HMOX1 (105311175): heme oxygenase 1 [K00510; EC 1.14.14.18]
* 111728746: bcl-2 homologous antagonist/killer-like [K14021]

Related pathways
* Colorectal cancer; Glioma; Prostate cancer; Bladder cancer; Small cell lung cancer; Non-small cell lung cancer
